Imatinib and chronic myeloid leukemia
Organism: Rattus norvegicus. WikiPathways WP3640.
This pathway was inferred from Homo sapiens pathway WP3640.gpml (WP3640_r142089) with a 95.0% conversion rate.
Classified as: chronic myeloid leukemia; hematopoietic stem cell; monocyte; disease pathway; chronic myeloid leukemia pathway; myeloid leukocyte; erythrocyte

Hematopoietic Stem Cells found in bone marrow can differentiate into Monocytes and Erythrocytes, or in the case of Chronic Myeloid Leukemia (CML), they can continue to proliferate, undifferentiated, in blood. CML is caused by the Philadelphia translocation (Ph), which puts ABL behind BCR. The BRC-ABL fusion is a constitutively on tyrosine kinase that indirectly counteracts erythroid differentiation, thus promoting the continued proliferation underlying CML. Imatinib is a tyrosine kinase inhibitor that binds ABL and in turn promotes healthy erythroid differentiation by counteracting BRC-ABL activity. Imatinib resistance can be conferred by the over-expression of ABC drug transporters and competitive binding kinases.


The pathway diagram above aligns molecules with the cell fates they promote, to help keep track of inhibition-of-inhibition-of-inhibition sequences, for example. The known mechanisms of imatinib resistance are at the bottom, under CML cell fate and are shown interacting with imatinib, which is under the erythrocyte cell fate. 

Proteins on this pathway have targeted assays available via the CPTAC Assay Portal.

Interactions:
- vesicle leads to vesicle
- Spred2 leads to [Erythroid differentiation]
- Lyl1 leads to [Erythroid differentiation]
- Lyl1 inhibits [Monocyte differentiation]
- Flt1 leads to [Monocyte differentiation]
- Csf1r leads to Gab2
- Gab2 leads to [Monocyte differentiation]
- (Pim1, Pim2) leads to Myc
- Myc leads to SKP2 (PMID 22710719)
- Myc -> PVT1 RNA (transcription/translation) (PMID 17503467)
- SKP2 inhibits Cdkn1b
- Cdkn1b inhibits [G1/S cell cycle transition]
- [G1/S cell cycle transition] leads to [Proliferation]
- PVT1 RNA leads to Myc
- PVT1 RNA leads to Nop2
- Foxo3 -> Gadd45a (transcription/translation) (inhibited by Myc; PMID 21835778)
- Gadd45a inhibits [G1/S cell cycle transition]
- (Bcr, Abl1) leads to SKP2
- Bcr -- Abl1
- (Abcb1b (Abcb1a), Abcg3l2) inhibits Imatinib
- Imatinib inhibits Abl1
- Imatinib inhibits (Kit, Pdgfra, Pdgfrb, Csf1r)

Genes and proteins (21): Bcr, Pvt1, Abl1, Myc, Abcb1a, Abcg3l2, Kit, Pdgfra, Pdgfrb, Cdkn1b, SKP2, Csf1r, Gadd45a, Foxo3, Nop2, Spred2, Lyl1, Pim1, Pim2, Gab2, Flt1

Metabolites: Imatinib (HMDB0014757)

Linked pathways: Erythroid differentiation; Proliferation; G1/S cell cycle transition; Monocyte differentiation
Diagram labels: Proliferating CML cell; Differentiated erythrocyte; Monocyte; Blood; Bone marrow; Hematopoietic stem cell (HSC); Transport; Competitive binding
Literature for components:
- PVT1 RNA: PMID 25883951
- SKP2: PMID 15833859
References:
- Colombo T et al. (2015) PVT1: a rising star among oncogenic long noncoding RNAs. Biomed Res Int. PMID 25883951
- Scheinfeld N (2006) A comprehensive review of imatinib mesylate (Gleevec) for dermatological diseases. J Drugs Dermatol. PMID 16485879
- Andreu EJ et al. (2005) BCR-ABL induces the expression of Skp2 through the PI3K pathway to promote p27Kip1 degradation and proliferation of chronic myelogenous leukemia cells. Cancer Res. PMID 15833859
- Carramusa L et al. (2007) The PVT-1 oncogene is a Myc protein target that is overexpressed in transformed cells. J Cell Physiol. PMID 17503467
- Daub H et al. (2004) Strategies to overcome resistance to targeted protein kinase inhibitors. Nat Rev Drug Discov. PMID 15573099
- Eechoute K et al. (2011) Drug transporters and imatinib treatment: implications for clinical practice. Clin Cancer Res. PMID 21163869
- Amente S et al. (2011) Myc and PI3K/AKT signaling cooperatively repress FOXO3a-dependent PUMA and GADD45a gene expression. Nucleic Acids Res. PMID 21835778
- Gómez-Casares MT et al. (2013) MYC antagonizes the differentiation induced by imatinib in chronic myeloid leukemia cells through downregulation of p27(KIP1.). Oncogene. PMID 22710719